Organism: Setaria italica
Source: MapMan bin assignment (PLAZA 5.0)

Genes assigned to this bin (1):
- Seita.5G099700

MapMan bin: Protein homeostasis > ubiquitin-proteasome system > N-degron pathways > Pro/N-degron pathway > GID ubiquitination complex > N-recognin component GID4/GID10
Identifier: 19.2.1.3.1.4
Parent bin: Protein homeostasis > ubiquitin-proteasome system > N-degron pathways > Pro/N-degron pathway > GID ubiquitination complex
